Alpha-ribazole biosynthesis in Streptomyces chartreusis NRRL 3882

Class: Nucleoside biosynthesis. Proteins placed by automatic annotation (unreviewed entries).

Sub-pathway: alpha-ribazole from 5,6-dimethylbenzimidazole
Step 1 of 2: nicotinate-nucleotide--dimethylbenzimidazole phosphoribosyltransferase (EC 2.4.2.21). Genes: cobU_1 (SCNRRL3882_5822, A0A2N9BGB4), cobT (SCNRRL3882_6541, A0A2N9BIA0)
  5,6-dimethylbenzimidazole + nicotinate beta-D-ribonucleotide = alpha-ribazole 5'-phosphate + nicotinate + H(+) [RHEA:11196]
